# Base excision repair - Pseudomonas piscis
KEGG pathway ppii03410
Organism: Pseudomonas piscis (Prokaryotes > Bacteria > other Gammaproteobacteria > Pseudomonas)
Projected from a reference pathway through KEGG orthologs, so not all of it need apply to this organism.
Class: Genetic Information Processing > Replication and repair

Base excision repair (BER) is the predominant DNA damage repair pathway for the processing of small base lesions, derived from oxidation and alkylation damages. BER is normally defined as DNA repair initiated by lesion-specific DNA glycosylases and completed by either of the two sub-pathways: short-patch BER where only one nucleotide is replaced and long-patch BER where 2-13 nucleotides are replaced. Each sub-pathway of BER relies on the formation of protein complexes that assemble at the site of the DNA lesion and facilitate repair in a coordinated fashion. This process of complex formation appears to provide an increase in specificity and efficiency to the BER pathway, thereby facilitating the maintenance of genome integrity by preventing the accumulation of highly toxic repair intermediates.

Genes
nth (QL104_24770): endonuclease III [K10773; EC 3.2.2.-, 4.2.99.18]
ung (QL104_07300): uracil-DNA glycosylase [K03648; EC 3.2.2.27]
mutY (QL104_01855): A/G-specific adenine glycosylase [K03575; EC 3.2.2.31]
QL104_27740: DNA-3-methyladenine glycosylase [K03652; EC 3.2.2.21]
mutM (QL104_29685): bifunctional DNA-formamidopyrimidine glycosylase/DNA-(apurinic or apyrimidinic site) lyase [K10563; EC 3.2.2.23, 4.2.99.18]
QL104_17520: DNA-3-methyladenine glycosylase [K01247; EC 3.2.2.21]
QL104_24055: AlkA N-terminal domain-containing protein [K13529; EC 3.2.2.21]
tag (QL104_00090): DNA-3-methyladenine glycosylase I [K01246; EC 3.2.2.20]
xthA (QL104_20585): exodeoxyribonuclease III [K01142; EC 3.1.11.2]
QL104_30650: exodeoxyribonuclease III [K01142; EC 3.1.11.2]
polA (QL104_00435): DNA polymerase I [K02335; EC 2.7.7.7]
recJ (QL104_05570): single-stranded-DNA-specific exonuclease RecJ [K07462; EC 3.1.-.-]
ligA (QL104_09925): NAD-dependent DNA ligase LigA [K01972; EC 6.5.1.2]
ligB (QL104_29285): NAD-dependent DNA ligase LigB [K01972; EC 6.5.1.2]
